Regulon: L484_012269 targets (part 2 of 2)
Species: Morus notabilis
Database: PlantRegMap
Method: promoter scan with the factor's binding motif, no further support

Genes with the motif in their promoter, continued:
L484_001527, L484_025899, L484_021981, L484_010453, L484_024086, L484_023760, L484_016601, L484_024791, L484_020489, L484_015091, L484_014281, L484_008601, L484_002737, L484_010438, L484_023387, L484_001858, L484_010816, L484_026206, L484_003302, L484_021632, L484_017835, L484_008903, L484_008475, L484_003031, L484_007567,
L484_001076, L484_004086, L484_003853, L484_013467, L484_003305, L484_007597, L484_003708, L484_004066, L484_022158, L484_014387, L484_020661, L484_023224, L484_006698, L484_006850, L484_027882, L484_003380, L484_015163, L484_027652, L484_015425, L484_009769, L484_026555, L484_012415, L484_013069, L484_001362, L484_015976,
L484_011230, L484_017567, L484_000101, L484_026763, L484_007249, L484_017766, L484_022160, L484_017286, L484_027075, L484_022699, L484_026399, L484_000308, L484_005195, L484_017481, L484_016728, L484_026858, L484_017283, L484_006372, L484_013381, L484_000001, L484_017050, L484_024653, L484_009110, L484_001820, L484_001844,
L484_004934, L484_003297, L484_007156, L484_019223, L484_005227, L484_008191, L484_019508, L484_010575, L484_003421, L484_021392, L484_023090, L484_000304, L484_017295, L484_006373, L484_012325, L484_018130, L484_020203, L484_003603, L484_026548, L484_004630, L484_022793, L484_015925, L484_015320, L484_016437, L484_016216,
L484_006525, L484_007724, L484_007997, L484_007770, L484_025730, L484_004493, L484_005498, L484_007767, L484_026259, L484_019621, L484_023282, L484_003773, L484_028027, L484_025234, L484_017606, L484_027695, L484_005339, L484_022700, L484_016995, L484_009393, L484_006739, L484_008387, L484_013666, L484_013837, L484_000143,
L484_013167, L484_010978, L484_014914, L484_014804, L484_021965, L484_000523, L484_006080, L484_020452, L484_008777, L484_019541, L484_024819, L484_000563, L484_021351, L484_018925, L484_019629, L484_014891, L484_010536, L484_015283, L484_007881, L484_005513, L484_023531, L484_011266, L484_004445, L484_004185, L484_009635,
L484_002935, L484_003368, L484_004869, L484_027958, L484_026303, L484_014447, L484_006930, L484_008920, L484_026383, L484_000726, L484_007603, L484_018852, L484_014916, L484_000115, L484_025945, L484_005181, L484_023790, L484_020935, L484_001669, L484_001013, L484_023359, L484_024887, L484_016423, L484_016013, L484_018129,
L484_005832, L484_009711, L484_014292, L484_018949, L484_011731, L484_022248, L484_025499, L484_014820, L484_026274, L484_020954, L484_017801, L484_005177, L484_019831, L484_010923, L484_010252, L484_016151, L484_000069, L484_019854, L484_025550, L484_009644, L484_021799, L484_006515, L484_027000, L484_008544, L484_002811,
L484_016053, L484_006827, L484_009952, L484_004610, L484_019304, L484_003635, L484_023858, L484_014049, L484_027500, L484_018600, L484_025658, L484_025175, L484_012259, L484_022004, L484_002302, L484_015794, L484_025709, L484_024302, L484_018044, L484_014339, L484_015147, L484_020825, L484_018271, L484_004323, L484_001127,
L484_021369, L484_022622, L484_005046, L484_001380, L484_024188, L484_024423, L484_024772, L484_008727, L484_008719, L484_009541, L484_019373, L484_023726, L484_000016, L484_007150, L484_026871, L484_015340, L484_027729, L484_022860, L484_022037, L484_027135, L484_015195, L484_018985, L484_016078, L484_015256, L484_015817,
L484_001715, L484_002764, L484_001054, L484_010873, L484_000489, L484_017030, L484_005957, L484_003270, L484_027258, L484_023548, L484_008797, L484_014821, L484_017517, L484_005354, L484_011133, L484_005673, L484_018134, L484_013155, L484_004275, L484_024097, L484_024815, L484_014333, L484_004373, L484_024646, L484_025425,
L484_022025, L484_022073, L484_021641, L484_005914, L484_023791, L484_014843, L484_015376, L484_015761, L484_004355, L484_003431, L484_008424, L484_017433, L484_011336, L484_001309, L484_013088, L484_024804, L484_010773, L484_016914, L484_019489, L484_016027, L484_013823, L484_018110, L484_002659, L484_004800, L484_000298,
L484_012431, L484_011812, L484_005932, L484_020376, L484_007246, L484_024359, L484_022709, L484_021975, L484_023392, L484_007368, L484_008895, L484_003222, L484_014602, L484_009669, L484_003053, L484_024432, L484_012768, L484_021368, L484_024271, L484_019779, L484_023270, L484_020976, L484_012862, L484_015534, L484_024178,
L484_015594, L484_006177, L484_000635, L484_023714, L484_019116, L484_007282, L484_000888, L484_018990, L484_014896, L484_003259, L484_003483, L484_007057, L484_000459, L484_017906, L484_015050, L484_020360, L484_005739, L484_006097, L484_018534, L484_002775, L484_008753, L484_014298, L484_016470, L484_000233, L484_000182,
L484_021069, L484_026481, L484_027302, L484_018176, L484_005420, L484_015669, L484_015929, L484_012621, L484_027880, L484_000825, E3, L484_025889, L484_014411, L484_006554, L484_027849, L484_004674, L484_001371, L484_017096, L484_008025, L484_011114, L484_025699, L484_014231, L484_010560, L484_014752, L484_009516,
L484_010296, L484_008240, L484_013688, L484_002187, L484_019226, L484_009189, L484_024479, L484_015796, L484_000294, L484_025510, L484_017288, L484_007669, L484_002993, L484_012550, L484_018872, L484_006726, L484_007412, L484_014135, L484_017734, L484_025150, L484_024613, L484_002348, L484_007073, L484_022286, L484_000280,
L484_027822, L484_007407, L484_012747, L484_020352, L484_016165, L484_020438, L484_020125, L484_021040, L484_027948, L484_021231, L484_009756, L484_020301, L484_011503, L484_020017, L484_001250, L484_013553, L484_020995, L484_016134, L484_016291, L484_013349, L484_022322, L484_022523, L484_014947, L484_000799, L484_012326,
L484_004013, L484_022453, L484_008127, L484_027417, L484_013137, L484_008213, L484_021871, L484_018574, L484_008668, L484_018768, L484_022292, L484_004151, L484_005443, L484_023740, L484_019082, L484_024431, L484_009827, L484_013114, L484_005292, L484_021751, L484_020375, L484_023178, L484_017021, L484_012687, L484_012052,
L484_023891, L484_002351, L484_020897, L484_004411, L484_003796, L484_002157, L484_002047, L484_013354, L484_024820, L484_006093, L484_005906, L484_011368, L484_027303, L484_025926, L484_013391, L484_026320, L484_011254, L484_004831, L484_000058, L484_021227, L484_014589, L484_006399, L484_021393, L484_022747, L484_022300,
L484_004737, L484_026835, L484_007313, L484_024829, L484_013430, L484_025910, L484_017041, L484_011455, L484_016733, L484_020587, L484_004921, L484_010344, L484_002054, L484_000031, L484_012652, L484_020232, L484_005593, L484_008948, L484_026655, L484_025116, L484_026734, L484_022229, L484_011909, L484_022451, L484_003428,
L484_004838, L484_024955, L484_019865, L484_020111, L484_017505, L484_011010, L484_008999, L484_013394, L484_004488, L484_012382, L484_022922, L484_026060, L484_017962, L484_027919, L484_015735, L484_009382, L484_021308, L484_022630, L484_020382, L484_019770, L484_025576, L484_010197, L484_015813, L484_014646, L484_010437,
L484_011003, L484_020849, L484_025156, L484_021882, L484_004125, L484_004515, L484_019608, L484_024247, L484_016054, L484_004931, L484_025610, L484_016304, L484_012463, L484_002301, L484_018239, L484_006004, L484_019253, L484_001468, L484_003481, L484_013826, L484_021782, L484_018567, L484_020178, L484_027147, L484_027139,
L484_011955, L484_000485, L484_017687, L484_003087, L484_018061, L484_027440, L484_009337, L484_006269, L484_013489, L484_001744, L484_010902, L484_004221, L484_012419, L484_003015, L484_021076, L484_027794, L484_020480, L484_011802, L484_007495, L484_021967, L484_006765, L484_015716, L484_004903, L484_018266, L484_008254,
L484_021280, L484_017518, L484_027224, L484_011397, L484_008834, L484_016005, L484_022021, L484_022674, L484_023925, L484_020413, L484_015048, L484_027038, L484_000349, L484_009941, L484_019013, L484_016872, L484_018638, L484_006924, L484_022393, L484_008477, L484_003701, L484_009121, L484_004723, L484_009267, L484_003744,
L484_018492, L484_016162, L484_021762, L484_010096, L484_002188, L484_007054, L484_014422, L484_009280, L484_011530, L484_025024, L484_017152, L484_007812, L484_008300, L484_021626, L484_014136, L484_004926, L484_008114, L484_027314, L484_015613, L484_005212, L484_000134, L484_011687, L484_010389, L484_021209, L484_021807,
L484_019009, L484_021120, L484_013831, L484_004747, L484_027213, L484_009188, L484_004660, L484_017763, L484_027812, L484_005814, L484_023703, L484_008316, L484_009509, L484_013232, L484_010954, L484_006493, L484_015856, L484_002058, L484_025891, L484_008517, L484_010569, L484_021930, L484_006772, L484_021173, L484_017486,
L484_027431, L484_003943, L484_021082, L484_006922, L484_009712, L484_006541, L484_018254, L484_003939, L484_003235, L484_019657, L484_002779, L484_009814, L484_024629, L484_023928, L484_015595, L484_001463, L484_010633, L484_012333, L484_002160, L484_007894, L484_014208, L484_006582, L484_009142, L484_017983, L484_003097,
L484_018775, L484_018297, L484_006047, L484_008627, L484_014262, L484_013348, L484_021141, L484_018656, L484_001409, L484_027718, L484_014807, L484_004175, L484_024171, L484_023499, L484_007840, L484_007096, L484_005410, L484_004289, L484_019494, L484_020333, L484_027975, L484_028056, L484_017912, L484_017995, L484_005697,
L484_004218, L484_021947, L484_016059, L484_024875, L484_002649, L484_017273, L484_007663, L484_004910, L484_000673, L484_005449, L484_010440, L484_010249, L484_022297, L484_000075, L484_015467, L484_002767, L484_024561, L484_023578, L484_002147, L484_025258, Deoxyribodipyrimidine, L484_010835, L484_021847, L484_025974, L484_027101,
L484_014429, L484_018174, L484_002214, L484_003415, L484_004941, L484_019676, L484_019808, L484_005987, L484_003589, L484_006074, L484_022730, L484_021170, L484_025422, L484_005517, L484_012346, L484_024011, L484_002900, L484_022621, L484_019186, L484_023149, L484_001590, L484_008689, L484_013676, L484_002006, L484_014708,
L484_019972, L484_009469, L484_019974, L484_018584, L484_007295, L484_025651, L484_026105, L484_016173, L484_027764, L484_023278, L484_012311, L484_007490, L484_027306, L484_007504, L484_003462, L484_023910, L484_013187, L484_022485, L484_014381, L484_011181, L484_024585, L484_026382, L484_015164, L484_016945, L484_001195,
L484_018447, L484_001948, L484_013835, L484_007203, L484_024908, L484_018394, L484_023546, L484_022785, L484_027534, L484_000301, L484_021731, L484_011769, L484_014750, L484_014669, L484_015115, L484_019358, L484_021710, L484_026699, L484_023226, L484_002824, L484_021399, L484_017961, L484_020091, L484_001277, L484_021047,
L484_010320, L484_023364, L484_005815, L484_006143, L484_014806, L484_010803, L484_011166, L484_010397, L484_008766, L484_002888, L484_019978, L484_017739, L484_027422, L484_012437, L484_016954, L484_018689, L484_020735, L484_003835, L484_003723, L484_023772, L484_002367, L484_000692, L484_004219, L484_025904, L484_006563,
L484_024303, L484_013134, L484_021591, L484_010313, L484_008193, L484_003465, L484_025938, L484_003515, L484_018744, L484_011322, L484_021825, L484_020189, L484_001514, L484_012005, L484_010793, L484_016293, L484_024854, L484_019574, L484_026526, L484_022258, L484_007687, L484_024601, L484_005572, L484_007757, L484_011184,
L484_003828, L484_017377, L484_027106, L484_018032, L484_003363, L484_001586, L484_003866, L484_003644, L484_004052, L484_025694, L484_013811, L484_012529, L484_004095, L484_026126, L484_007157, L484_003354, L484_000057, L484_024316, L484_011641, L484_001540, L484_012187, L484_012973, L484_022619, L484_015704, L484_012581,
L484_002793, L484_001524, L484_010075, L484_013065, L484_008335, L484_008592, L484_024469, L484_015662, L484_007962, L484_011473, L484_000080, L484_001857, L484_018663, L484_002931, L484_026905, L484_026911, L484_021794, L484_014119, L484_025251, L484_009250, L484_015804, L484_006406, L484_026575, L484_011167, L484_000506,
L484_025951, L484_011270, L484_022711, L484_015247, L484_002593, L484_015184, L484_022527, L484_021270, L484_001949, L484_015154, L484_000093, L484_025829, L484_013914, L484_007759, L484_001737, L484_002896, L484_005245, L484_026726, L484_025763, L484_023541, L484_023356, L484_002146, L484_013493, L484_018029, L484_000943,
L484_010968, L484_000246, L484_011105, L484_024342, L484_010921, L484_008080, L484_005587, L484_028060, L484_007034, L484_015985, L484_013276, L484_015186, L484_009264, L484_000228, L484_013718, L484_024779, L484_016497, L484_021373, L484_014963, L484_009501, L484_017009, L484_027818, L484_012554, L484_022823, L484_021468,
L484_015829, L484_007383, L484_020906, L484_017487, L484_011300, L484_006898, L484_022122, L484_022268, L484_025329, L484_008069, L484_019407, L484_019040, L484_023120, L484_009313, L484_027474, L484_002835, L484_013421, L484_016338, L484_017542, L484_013892, L484_024800, L484_016701, L484_004644, L484_001752, L484_018090,
L484_025947, L484_011876, L484_018468, L484_000551, L484_027337, L484_024834, L484_017972, L484_017908, L484_016028, L484_024268, L484_025030, L484_018844, L484_012251, L484_015100, L484_025304, L484_013894, L484_019198, L484_027700, L484_012122, L484_013776, L484_009964, L484_008818, L484_019350, L484_002376, L484_019363,
L484_018480, L484_003028, L484_002511, L484_016428, L484_025907, L484_009358, L484_010223, L484_007497, L484_012450, L484_022319, L484_003821, L484_012124, L484_015061, L484_003725, L484_014854, L484_025750, L484_013025, L484_015308, L484_009946, L484_019747, L484_025676, L484_023744, L484_012553, L484_026161, L484_007394,
L484_005521, L484_016589, L484_016907, L484_010092, L484_004911, L484_000110, L484_007455, L484_014259, L484_012395, L484_001107, L484_019281, L484_006018, L484_014516, L484_016441, L484_011032, L484_004522, L484_027667, L484_025557, L484_010821, L484_027112, L484_023365, L484_011915, L484_026252, L484_011807, L484_008504,
L484_006769, L484_022836, L484_007987, L484_026036, L484_011421, L484_027564, L484_015382, L484_011748, L484_024280, L484_013879, L484_019969, L484_008693, L484_004687, L484_018454, L484_004256, L484_011012, L484_019876, L484_009702, L484_020127, L484_010468, L484_011363, L484_005725, L484_000195, L484_021569, L484_027947,
L484_010891, L484_006226, L484_012922, L484_024918, L484_012081, L484_027393, L484_002865, L484_021773, L484_000642, L484_019641, L484_005042, L484_012011, L484_023186, L484_007476, L484_024922, L484_018277, L484_027777, L484_002022, L484_019507, L484_025748, L484_000572, L484_022104, L484_013312, L484_026017, L484_012727,
L484_002476, L484_004107, L484_016528, L484_023050, L484_015300, L484_005804, L484_002570, L484_019030, L484_004060, L484_008969, L484_026834, L484_007689, L484_004384, L484_026836, L484_008786, L484_002612, L484_017967, L484_017327, L484_027093, L484_017256, L484_026777, L484_024937, L484_001280, L484_016857, L484_009335,
L484_012028, L484_011343, L484_024745, L484_011239, L484_026569, L484_010177, L484_022469, L484_014250, L484_001943, L484_020794, L484_000260, L484_018517, L484_001980, L484_024390, L484_025740, L484_008839, L484_003417, L484_019425, L484_023106, L484_007564, L484_018516, L484_026710, L484_008264, L484_020056, L484_023269,
L484_027522, L484_027825, L484_019768, L484_008143, L484_000665, L484_011235, L484_016805, L484_007325, L484_012756, L484_000076, L484_017432, L484_011942, L484_028055, L484_007314, L484_003437, L484_005256, L484_025973, L484_019827, L484_010534, L484_007965, L484_017390, L484_006635, L484_012822, L484_003043, L484_024450,
L484_008531, L484_018980, L484_001919, L484_025434, L484_003315, L484_003912, L484_018210, L484_002363, L484_003014, L484_006170, L484_020072, L484_025708, L484_020807, L484_007571, L484_017311, L484_008654, L484_024328, L484_013431, L484_003690, L484_023182, L484_012507, L484_020921, L484_027450, L484_012451, L484_013087,
L484_027509, L484_025216, L484_007248, L484_022386, L484_003885, L484_015179, L484_016858, L484_024746, L484_017840, L484_020434, L484_018458, L484_007036, L484_000457, L484_012684, L484_007208, L484_026015, L484_024945, L484_024625, L484_022984, L484_010288, L484_024721, L484_008413, L484_001284, L484_003627, L484_023915,
L484_027186, L484_012349, L484_027199, L484_011345, L484_001742, L484_020390, L484_004311, L484_009528, L484_019411, L484_014385, L484_021284, L484_025435, L484_027310, L484_021201, L484_027241, L484_018737, L484_024257, L484_019754, L484_009182, L484_008478, L484_001589, L484_009961, L484_014207, L484_021245, L484_024285,
L484_011883, L484_020767, L484_017313, L484_024642, L484_020338, L484_016295, L484_026098, L484_006913, L484_019240, L484_006044, L484_012699, L484_012032, L484_003313, L484_017948, L484_023377, L484_014898, L484_008306, L484_003391, L484_005389, L484_021068, L484_006611, L484_010763, L484_005755, L484_020185, L484_019649,
L484_017110, L484_013323, L484_000061, L484_009657, L484_009942, L484_026978, L484_025529, L484_012528, L484_001156, L484_005097, L484_021627, L484_004755, L484_021414, L484_020700, L484_008109, L484_016309, L484_015698, L484_025453, L484_007664, L484_011971, L484_028018, L484_025902, L484_026062, L484_010407, L484_013853,
L484_000498, L484_016388, L484_011095, L484_026939, L484_008729, L484_009336, L484_005528, L484_027430, L484_018924, L484_008551
